LPS core biosynthesis in Duganella rivi

Class: Bacterial outer membrane biogenesis. Proteins placed by automatic annotation (unreviewed entries).

Member: lipid IVA 3-deoxy-D-manno-octulosonic acid transferase (EC 2.4.99.12). Genes: GTP45_19170 (A0A7X4GSM0)
  lipid IVA (E. coli) + CMP-3-deoxy-beta-D-manno-octulosonate = alpha-Kdo-(2->6)-lipid IVA (E. coli) + CMP + H(+) [RHEA:28066]
